Organism: Novosphingobium kunmingense. Proteins placed by automatic annotation (unreviewed entries).

Sub-pathway: 5-phospho-alpha-D-ribose 1-diphosphate from D-ribose 5-phosphate (route I)
Step 1 of 1: ribose-phosphate diphosphokinase (EC 2.7.6.1). Genes: prs (B0I00_2846, A0A2N0H5L7)
  D-ribose 5-phosphate + ATP = 5-phospho-alpha-D-ribose 1-diphosphate + AMP + H(+) [RHEA:15609]

Pathway: 5-phospho-alpha-D-ribose 1-diphosphate biosynthesis (metabolic intermediate biosynthesis) in Novosphingobium kunmingense.
